# Tryptophan metabolism - Tuwongella immobilis
KEGG pathway tim00380
Organism: Tuwongella immobilis (Prokaryotes > Bacteria > Planctomycetota > Tuwongella)
The steps and any description are KEGG's general ones. This genome's genes are matched to them by orthology.
Only part of this genome's gene assignments is listed here.
Class: Metabolism > Amino acid metabolism

## Reactions
3-Hydroxyanthranilate => Cinnavalininate. 2 3-Hydroxyanthranilate + 4 Oxygen <=> Cinnavalininate + 2 Superoxide + 2 Hydrogen peroxide + 2 H+ (R02670, EC 1.11.1.6). Catalysed by catalase: GMBLW1_41330.
Indole-3-acetaldehyde => Indole-3-acetate. Indole-3-acetaldehyde + NAD+ + H2O <=> Indole-3-acetate + NADH + H+ (R02678, EC 1.2.1.3). Catalysed by aldehyde dehydrogenase (NAD+): GMBLW1_46470.
2-Oxoadipate => Glutaryl-CoA. 2-Oxoadipate + CoA + NAD+ <=> Glutaryl-CoA + CO2 + NADH + H+ (R01933, EC 1.2.1.-). Catalysed by dihydrolipoyl dehydrogenase: GMBLW1_06560, GMBLW1_45090.
Crotonoyl-CoA => (S)-3-Hydroxybutanoyl-CoA. (S)-3-Hydroxybutanoyl-CoA <=> Crotonoyl-CoA + H2O (R03026, EC 4.2.1.17). Catalysed by 3-hydroxyacyl-CoA dehydrogenase / enoyl-CoA hydratase / 3-hydroxybutyryl-CoA epimerase: GMBLW1_11530.
(S)-3-Hydroxybutanoyl-CoA => Acetoacetyl-CoA. (S)-3-Hydroxybutanoyl-CoA + NAD+ <=> Acetoacetyl-CoA + NADH + H+ (R01975, EC 1.1.1.35). Catalysed by 3-hydroxyacyl-CoA dehydrogenase / enoyl-CoA hydratase / 3-hydroxybutyryl-CoA epimerase: GMBLW1_11530.
5-Hydroxyindoleacetaldehyde => 5-Hydroxyindoleacetate. 5-Hydroxyindoleacetaldehyde + NAD+ + H2O <=> 5-Hydroxyindoleacetate + H+ + NADH (R04903, EC 1.2.1.3). Catalysed by aldehyde dehydrogenase (NAD+): GMBLW1_46470.
